EMBL GEMs Borrelia mayonii MN14 1420: Cofactor and Prosthetic Group Biosynthesis
Organism: Borrelia mayonii MN14 1420
59 reactions and 25 genes.
The model file names no subsystems; reactions are grouped by the subsystem or pathway that their identifiers have in BiGG, VMH, KEGG or MetaCyc, so a group may be only a fragment of its pathway.

- 4-Hydroxy-L-threonine + ATP → ADP + H+ + O-Phospho-4-hydroxy-L-threonine in the cytosol. 4-Hydroxy-L-threonine kinase (EC 2.7.1), no gene assigned.
- L-Glutamate + 2-Oxo-3-hydroxy-4-phosphobutanoate ⇌ 2-Oxoglutarate + O-Phospho-4-hydroxy-L-threonine in the cytosol. O-Phospho-4-hydroxy-L-threonine:2-oxoglutarate aminotransferase (EC 2.6.1.52), no gene assigned.
- 5'-Deoxyadenosine + H2O → 5'-deoxyribose + Adenine in the cytosol. 5'-deoxyadenosine nuclosidase, encoded by WP_075552069.1 or WP_075552249.1.
- 4-amino-4-deoxychorismate → 4-Aminobenzoate + H+ + Pyruvate in the cytosol. 4-aminobenzoate synthase (EC 4.1.3.38), encoded by WP_075552357.1.
- 7,8-Dihydrofolate + H+ + NADPH ⇌ NADP+ + 5,6,7,8-Tetrahydrofolate in the cytosol. Dihydrofolate reductase (EC 1.5.1.3), no gene assigned.
- D-Erythrose 4-phosphate + H2O + NAD+ ⇌ 4-Phospho-D-erythronate + 2 H+ + NADH in the cytosol. Erythrose 4-phosphate dehydrogenase (EC 1.2.1.72), encoded by WP_075552481.1.
- 4-Phospho-D-erythronate + NAD+ ⇌ H+ + NADH + 2-Oxo-3-hydroxy-4-phosphobutanoate in the cytosol. Erythronate 4-phosphate (4per) dehydrogenase (EC 1.1.1.290), no gene assigned.
- FADH2 + 2 Fe3+ → FAD + 2 Fe2+ + 2 H+ in the cytosol. Fe(III) reduction, no gene assigned.
- Fe2+ + Protoporphyrin → 2 H+ + Protoheme in the cytosol. Ferrochelatase (EC 4.99.1.1), no gene assigned.
- ATP + GDP → AMP + H+ + Guanosine 3',5'-bis(diphosphate) in the cytosol. GDP diphosphokinase (EC 2.7.6.5), encoded by WP_075551910.1.
- H2O + Guanosine 3',5'-bis(diphosphate) → GDP + Diphosphate in the cytosol. Guanosine-3',5'-bis(diphosphate) 3'-diphosphatase (EC 3.1.7.2), encoded by WP_075551910.1.
- Oxidized glutathione + H+ + NADPH ⇌ 2 Reduced glutathione + NADP+ in the cytosol. Glutathione oxidoreductase (EC 1.8.1.7), no gene assigned.
- ATP + GTP → AMP + Guanosine 3'-diphosphate 5'-triphosphate + H+ in the cytosol. GTP diphosphokinase (EC 2.7.6.5), encoded by WP_075551910.1.
- Guanosine 3'-diphosphate 5'-triphosphate + H2O → GTP + Diphosphate in the cytosol. Guanosine 3'-diphosphate 5'-triphosphate 3'-diphosphatase (EC 3.1.7.2), encoded by WP_075551910.1.
- 4-Methyl-5-(2-hydroxyethyl)-thiazole + ATP → 4-Methyl-5-(2-phosphoethyl)-thiazole + ADP + H+ in the cytosol. Hydroxyethylthiazole kinase (EC 2.7.1.50), no gene assigned.
- 2-Methyl-4-amino-5-hydroxymethylpyrimidine diphosphate + 4-Methyl-5-(2-phosphoethyl)-thiazole + H+ → Diphosphate + Thiamin monophosphate in the cytosol. Thiamine-phosphate diphosphorylase (EC 2.5.1.3), no gene assigned.
- ATP + Thiamin monophosphate → ADP + Thiamine diphosphate in the cytosol. Thiamine-phosphate kinase (EC 2.7.4.16), no gene assigned.
- 4-Amino-5-hydroxymethyl-2-methylpyrimidine + ATP → 4-Amino-2-methyl-5-phosphomethylpyrimidine + ADP + H+ in the cytosol. Hydroxymethylpyrimidine kinase (ATP) (EC 2.7.1.49), encoded by WP_075552409.1.
- 4-Amino-2-methyl-5-phosphomethylpyrimidine + ATP → 2-Methyl-4-amino-5-hydroxymethylpyrimidine diphosphate + ADP in the cytosol. Phosphomethylpyrimidine kinase (EC 2.7.4.7), encoded by WP_075552409.1.
- Isopentenyl diphosphate ⇌ Dimethylallyl diphosphate in the cytosol. Isopentenyl-diphosphate D-isomerase (EC 5.3.3.2), encoded by WP_075552335.1.
- Dimethylallyl diphosphate + Isopentenyl diphosphate → Geranyl diphosphate + Diphosphate in the cytosol. Dimethylallyltranstransferase (EC 2.5.1.1), no gene assigned.
- Geranyl diphosphate + Isopentenyl diphosphate → Farnesyl diphosphate + Diphosphate in the cytosol. Geranyltranstransferase (EC 2.5.1.10), no gene assigned.
- Farnesyl diphosphate + 5 Isopentenyl diphosphate → All-trans-Octaprenyl diphosphate + 5 Diphosphate in the cytosol. Octaprenyl pyrophosphate synthase (EC 2.5.1.90), no gene assigned.
- 1,4-Dihydroxy-2-naphthoate + All-trans-Octaprenyl diphosphate → 2-Demethylmenaquinone 8 + CO2 + H+ + Diphosphate in the cytosol. 1,4-dihydroxy-2-naphthoate octaprenyltransferase, no gene assigned.
- 2-Demethylmenaquinone 8 + S-Adenosyl-L-methionine → S-Adenosyl-L-homocysteine + H+ + Menaquinone 8 in the cytosol. S-adenosylmethione:2-demethylmenaquinone methyltransferase, no gene assigned.
- Farnesyl diphosphate + 8 Isopentenyl diphosphate → 8 Diphosphate + Undecaprenyl diphosphate in the cytosol. Undecaprenyl diphosphate synthase (EC 2.5.1, 2.5.1.31, 2.5.1.), encoded by WP_075551842.1.
- H2O + NAD+ → AMP + 2 H+ + NMN in the cytosol. NAD diphosphatase (EC 3.6.1.9), encoded by WP_075552216.1.
- ATP + H+ + NMN → NAD+ + Diphosphate in the cytosol. Nicotinamide-nucleotide adenylyltransferase (EC 2.7.7.18), encoded by WP_075552422.1.
- H2O + NMN → H+ + Nicotinamide + Alpha-D-Ribose 5-phosphate in the cytosol. NMN nucleosidase (EC 3.2.2.14), no gene assigned.
- H2O + Nicotinamide → Nicotinate + Ammonium in the cytosol. Nicotinamidase (EC 3.5.1.19), encoded by WP_083651423.1.
- ATP + H2O + Nicotinate + 5-Phospho-alpha-D-ribose 1-diphosphate → ADP + Nicotinate D-ribonucleotide + Phosphate + Diphosphate in the cytosol. Nicotinic acid mononucleotide pyrophosphorylase (EC 6.3.4.21), encoded by WP_075552294.1.
- ATP + NAD+ → ADP + H+ + NADP+ in the cytosol. NAD kinase (EC 2.7.1.23), encoded by WP_075552009.1.
- ATP + Deamino-NAD+ + Ammonium → AMP + H+ + NAD+ + Diphosphate in the cytosol. NAD synthase (nh3) (EC 6.3.1.5), encoded by WP_075552191.1.
- O-Succinylbenzoyl-CoA → CoA + 1,4-Dihydroxy-2-naphthoate in the cytosol. Naphthoate synthase (EC 4.1.3.36), no gene assigned.
- ATP + (R)-Pantothenate → D-4'-Phosphopantothenate + ADP + H+ in the cytosol. Pantothenate kinase (EC 2.7.1.33), encoded by WP_002655979.1 or WP_075552194.1.
- D-4'-Phosphopantothenate + CTP + L-Cysteine → N-((R)-4-Phosphopantothenoyl)-L-cysteine + CMP + H+ + Diphosphate in the cytosol. Phosphopantothenate-cysteine ligase (EC 6.3.2.5), encoded by WP_075552449.1.
- N-((R)-4-Phosphopantothenoyl)-L-cysteine + H+ → CO2 + Pantetheine 4'-phosphate in the cytosol. Phosphopantothenoylcysteine decarboxylase (EC 4.1.1.36), encoded by WP_075552449.1.
- ATP + H+ + Pantetheine 4'-phosphate → Dephospho-CoA + Diphosphate in the cytosol. Pantetheine-phosphate adenylyltransferase (EC 2.7.7.3), encoded by WP_075552351.1.
- ATP + Dephospho-CoA → ADP + CoA + H+ in the cytosol. Dephospho-CoA kinase (EC 2.7.1.24), encoded by WP_075552211.1.
- ATP + Pyridoxine → ADP + H+ + Pyridoxine 5'-phosphate in the cytosol. Pyridoxine kinase (EC 2.7.1.35), encoded by WP_075552409.1.
- O2 + Pyridoxine 5'-phosphate → Hydrogen peroxide + Pyridoxal 5'-phosphate in the cytosol. Pyridoxine 5'-phosphate oxidase (EC 1.4.3.5), no gene assigned.
- D-Alanine + Pyridoxal 5'-phosphate → Pyridoxamine 5'-phosphate + Pyruvate in the cytosol. D-alanine transaminase, encoded by WP_075552262.1.
- H2O + Pyridoxamine 5'-phosphate → Phosphate + Pyridoxamine in the cytosol. Hypothetical enyme (EC 3.1.3.74), no gene assigned.
- ATP + Pyridoxamine → ADP + H+ + Pyridoxamine 5'-phosphate in the cytosol. Pyridoxamine kinase (EC 2.7.1.35), encoded by WP_075552409.1.
- H2O + O2 + Pyridoxamine 5'-phosphate → Hydrogen peroxide + Ammonium + Pyridoxal 5'-phosphate in the cytosol. Pyridoxamine 5'-phosphate oxidase (EC 1.4.3.5), no gene assigned.
- L-Alanine + Pyridoxal 5'-phosphate → Pyridoxamine 5'-phosphate + Pyruvate in the cytosol. Alanine transaminase, encoded by WP_075552262.1.
- H2O + Pyridoxal 5'-phosphate → Phosphate + Pyridoxal in the cytosol. Pyridoxal 5-phosphate phosphatase (EC 3.1.3.74), encoded by WP_075551797.1 or WP_075552105.1.
- ATP + Pyridoxal → ADP + H+ + Pyridoxal 5'-phosphate in the cytosol. Pyridoxal kinase (EC 2.7.1.35), encoded by WP_075552409.1.
- ATP + Riboflavin → ADP + FMN + H+ in the cytosol. Riboflavin kinase (EC 2.7.1.26), no gene assigned.
- ATP + FMN + H+ → FAD + Diphosphate in the cytosol. FMN adenylyltransferase (EC 2.7.7.2), no gene assigned.
- Coproporphyrinogen III + 2 H+ + O2 → 2 CO2 + 2 H2O + Protoporphyrinogen IX in the cytosol. Coproporphyrinogen oxidase (O2 required) (EC 1.3.3.3), encoded by WP_075552312.1.
- 1.5 O2 + Protoporphyrinogen IX → 3 H2O + Protoporphyrin in the cytosol. Protoporphyrinogen oxidase (aerobic) (EC 1.3.3.4), encoded by WP_075551909.1.
- L-Glutamate 1-semialdehyde ⇌ 5-Amino-4-oxopentanoate in the cytosol. Glutamate-1-semialdehyde aminotransferase (EC 5.4.3.8), no gene assigned.
- 2 5-Amino-4-oxopentanoate → H+ + 2 H2O + Porphobilinogen in the cytosol. Porphobilinogen synthase (EC 4.2.1.24), no gene assigned.
- H2O + 4 Porphobilinogen → Hydroxymethylbilane + 4 Ammonium in the cytosol. Hydroxymethylbilane synthase (EC 4.3.1.8), no gene assigned.
- Hydroxymethylbilane → H2O + Uroporphyrinogen III in the cytosol. Uroporphyrinogen-III synthase (EC 4.2.1.75), no gene assigned.
- 4 H+ + Uroporphyrinogen III → 4 CO2 + Coproporphyrinogen III in the cytosol. Uroporphyrinogen decarboxylase (uroporphyrinogen III) (EC 4.1.1.37), no gene assigned.
- L-Glutamyl-tRNA(Glu) + H+ + NADPH → L-Glutamate 1-semialdehyde + NADP+ + TRNA (Glu) in the cytosol. Glutamyl-tRNA reductase (EC 1.2.1.70), no gene assigned.
- ATP + L-Glutamate + TRNA (Glu) → AMP + L-Glutamyl-tRNA(Glu) + Diphosphate in the cytosol. Glutamyl-tRNA synthetase (EC 6.1.1.24), encoded by WP_075552066.1.